Organism: Pseudoxanthomonas broegbernensis. Proteins placed by automatic annotation (unreviewed entries).

Sub-pathway: L-tryptophan from chorismate
Step 1 of 5: anthranilate synthase (EC 4.1.3.27). Genes: trpE (B1992_07120, A0A7V8GMZ9)
  chorismate + L-glutamine = anthranilate + pyruvate + L-glutamate + H(+) [RHEA:21732]
Step 2 of 5: anthranilate phosphoribosyltransferase (EC 2.4.2.18). Genes: trpD (B1992_11165, A0A7V8GLG6)
  N-(5-phospho-beta-D-ribosyl)anthranilate + diphosphate = 5-phospho-alpha-D-ribose 1-diphosphate + anthranilate [RHEA:11768]
Step 3 of 5: phosphoribosylanthranilate isomerase (EC 5.3.1.24). Genes: trpF (B1992_03200, A0A7V8K7Y2)
  N-(5-phospho-beta-D-ribosyl)anthranilate = 1-(2-carboxyphenylamino)-1-deoxy-D-ribulose 5-phosphate [RHEA:21540]
Step 4 of 5: indole-3-glycerol-phosphate synthase (EC 4.1.1.48). Genes: trpC (B1992_11170, A0A7V8GLE0)
  1-(2-carboxyphenylamino)-1-deoxy-D-ribulose 5-phosphate + H(+) = (1S,2R)-1-C-(indol-3-yl)glycerol 3-phosphate + CO2 + H2O [RHEA:23476]
Step 5 of 5: tryptophan synthase (EC 4.2.1.20). Genes: trpA (B1992_03220, A0A7V8GPE2), trpB (B1992_03215, A0A7V8GPG7)
  (1S,2R)-1-C-(indol-3-yl)glycerol 3-phosphate + L-serine = D-glyceraldehyde 3-phosphate + L-tryptophan + H2O [RHEA:10532]

Pathway: L-tryptophan biosynthesis (amino-acid biosynthesis) in Pseudoxanthomonas broegbernensis.
